Organism: Paucilactobacillus suebicus DSM 5007 = KCTC 3549. Proteins placed by automatic annotation (unreviewed entries).

Member: phosphatidylglycerol--prolipoprotein diacylglyceryl transferase (EC 2.5.1.145). Genes: lgt (FD16_GL000169, A0A0R1W6X4)
  L-cysteinyl-[prolipoprotein] + a 1,2-diacyl-sn-glycero-3-phospho-(1'-sn-glycerol) = an S-1,2-diacyl-sn-glyceryl-L-cysteinyl-[prolipoprotein] + sn-glycerol 1-phosphate + H(+) [RHEA:56712]

Pathway: lipoprotein biosynthesis (diacylglyceryl transfer) (protein modification) in Paucilactobacillus suebicus DSM 5007 = KCTC 3549.
